RNA polymerase - Planococcus maritimus
KEGG pathway pmat03020
Organism: Planococcus maritimus (Prokaryotes > Bacteria > Bacilli > Planococcus)
The steps and any description are KEGG's general ones. This genome's genes are matched to them by orthology.
Only part of this genome's gene assignments is listed here.
Class: Genetic Information Processing > Transcription

## Genes
- BBI11_01655: DNA-directed RNA polymerase subunit alpha [K03040; EC 2.7.7.6]
- BBI11_01450: DNA-directed RNA polymerase subunit beta [K03043; EC 2.7.7.6]
- BBI11_01455: DNA-directed RNA polymerase subunit beta' [K03046; EC 2.7.7.6]
- BBI11_10940: DNA-directed RNA polymerase subunit omega [K03060; EC 2.7.7.6]
